Photosynthesis > photophosphorylation > cytochrome b6/f complex > assembly > CCB cytochrome b6 maturation system (system IV) > assembly factor (CCB4)
Citrus clementina, MapMan bin assignment (PLAZA 5.0)

Identifier: 1.1.2.9.1.4
Parent bin: Photosynthesis > photophosphorylation > cytochrome b6/f complex > assembly > CCB cytochrome b6 maturation system (system IV)

Genes assigned to this bin (1):
- LOC18044247 (protein COFACTOR ASSEMBLY OF COMPLEX C SUBUNIT B CCB4, chloroplastic)
